# Nucleotide excision repair - Corynebacterium propinquum
KEGG pathway cprp03420
Organism: Corynebacterium propinquum (Prokaryotes > Bacteria > Actinomycetota > Corynebacterium)
Projected from a reference pathway through KEGG orthologs, so not all of it need apply to this organism.
Class: Genetic Information Processing > Replication and repair

[Genes]
- mfd (I6I69_09425): transcription-repair coupling factor [K03723; EC 5.6.2.4]
- I6I69_03805: ATP-binding cassette domain-containing protein [K03701]
- uvrA (I6I69_10590): excinuclease ABC subunit UvrA [K03701]
- uvrB (I6I69_10550): excinuclease ABC subunit UvrB [K03702]
- uvrC (I6I69_00215): excinuclease ABC subunit UvrC [K03703]
- I6I69_08600: ATP-dependent DNA helicase UvrD2 [K03657; EC 5.6.2.4]
- I6I69_09005: UvrD-helicase domain-containing protein [K03657; EC 5.6.2.4]
- polA (I6I69_10510): DNA polymerase I [K02335; EC 2.7.7.7]
- ligA (I6I69_10155): NAD-dependent DNA ligase LigA [K01972; EC 6.5.1.2]
- I6I69_08825: DEAD/DEAH box helicase [K10843; EC 5.6.2.4]
